L-proline degradation into L-glutamate in Sphingobacterium nematocida

Class: Amino-acid degradation. Proteins placed by automatic annotation (unreviewed entries).

Sub-pathway: L-glutamate from L-proline
Step 2 of 2: L-glutamate gamma-semialdehyde dehydrogenase (EC 1.2.1.88). Genes: SAMN05660841_03451 (A0A1T5FRL8)
  L-glutamate 5-semialdehyde + NAD(+) + H2O = L-glutamate + NADH + 2 H(+) [RHEA:30235]
